MapMan bin: Coenzyme metabolism > molybdenum cofactor biosynthesis > molybdopterin biosynthesis > molybdopterin synthase complex > catalytic component CNX6
Species: Trochodendron aralioides
Database: MapMan bin assignment (PLAZA 5.0)
Identifier: 7.1.2.2.1
Parent bin: Coenzyme metabolism > molybdenum cofactor biosynthesis > molybdopterin biosynthesis > molybdopterin synthase complex

Genes assigned to this bin (2):
- TAR383G0810
- TAR383G0318
